Organism: Paraplanobispora takensis. Proteins placed by automatic annotation (unreviewed entries).

Sub-pathway: D-glyceraldehyde 3-phosphate and glycerone phosphate from D-glucose
Step 2 of 4: glucose-6-phosphate isomerase (EC 5.3.1.9). Genes: pgi (Pta02_18830, A0A8J3WRQ7)
  alpha-D-glucose 6-phosphate = beta-D-fructose 6-phosphate [RHEA:11816]
Step 3 of 4: diphosphate--fructose-6-phosphate 1-phosphotransferase (EC 2.7.1.90). Genes: pfkA1 (Pta02_40110, A0A8J3WUV0)
  beta-D-fructose 6-phosphate + diphosphate = beta-D-fructose 1,6-bisphosphate + phosphate + H(+) [RHEA:13613]
Step 4 of 4: fructose-bisphosphate aldolase (EC 4.1.2.13). Genes: fbaA_1 (Pta02_36520, A0A8J3WTB4)
  beta-D-fructose 1,6-bisphosphate = D-glyceraldehyde 3-phosphate + dihydroxyacetone phosphate [RHEA:14729]

Sub-pathway: D-glyceraldehyde 3-phosphate from glycerone phosphate
Step 1 of 1: triose-phosphate isomerase (EC 5.3.1.1). Genes: tpiA (Pta02_18370, A0A8J3WRQ3)
  D-glyceraldehyde 3-phosphate = dihydroxyacetone phosphate [RHEA:18585]

Sub-pathway: pyruvate from D-glyceraldehyde 3-phosphate
Step 2 of 5: phosphoglycerate kinase (EC 2.7.2.3). Genes: pgk (Pta02_18360, A0A8J3WT01)
  (2R)-3-phosphoglycerate + ATP = (2R)-3-phospho-glyceroyl phosphate + ADP [RHEA:14801]
Step 3 of 5: phosphoglycerate mutase (2,3-diphosphoglycerate-dependent) (EC 5.4.2.11); phosphoglycerate mutase (2,3-diphosphoglycerate-independent) (EC 5.4.2.12). Genes: gpmA (Pta02_49470, A0A8J3SYD7)
  (2R)-2-phosphoglycerate = (2R)-3-phosphoglycerate [RHEA:15901]
Step 4 of 5: phosphopyruvate hydratase (EC 4.2.1.11). Genes: eno1 (Pta02_10880, A0A8J3WQQ5)
  (2R)-2-phosphoglycerate = phosphoenolpyruvate + H2O [RHEA:10164]
Step 5 of 5: pyruvate kinase (EC 2.7.1.40). Genes: Pta02_45130 (A0A8J3T1X8)
  pyruvate + ATP = phosphoenolpyruvate + ADP + H(+) [RHEA:18157]

Pathway: glycolysis (carbohydrate degradation) in Paraplanobispora takensis.
